A KEGG organism pathway
Organism: Streptococcus tangpeifui (Prokaryotes > Bacteria > Bacilli > Streptococcus)
The steps and any description are KEGG's general ones. This genome's genes are matched to them by orthology.
Only part of this genome's gene assignments is listed here.

Reactions:
* 3-Phospho-D-glyceroyl phosphate => D-Glyceraldehyde 3-phosphate. D-Glyceraldehyde 3-phosphate + Orthophosphate + NAD+ <=> 3-Phospho-D-glyceroyl phosphate + NADH + H+ (R01061, EC 1.2.1.12). Catalysed by glyceraldehyde 3-phosphate dehydrogenase (phosphorylating): gap (ACFSN5_01385), gap (ACFSN5_08280).
* D-Glyceraldehyde 3-phosphate <=> Glycerone phosphate (R01015, EC 5.3.1.1). Catalysed by triosephosphate isomerase (TIM): tpiA (ACFSN5_07030).
* D-Fructose 6-phosphate + D-Glyceraldehyde 3-phosphate <=> D-Erythrose 4-phosphate + D-Xylulose 5-phosphate (R01067, EC 2.2.1.1). Catalysed by transketolase: tkt (ACFSN5_01585).
* Sedoheptulose 7-phosphate + D-Glyceraldehyde 3-phosphate <=> D-Ribose 5-phosphate + D-Xylulose 5-phosphate (R01641, EC 2.2.1.1). Catalysed by transketolase: tkt.
* D-Ribose 5-phosphate <=> D-Ribulose 5-phosphate (R01056, EC 5.3.1.6). Catalysed by ribose 5-phosphate isomerase A: rpiA (ACFSN5_06675); ribose 5-phosphate isomerase B: rpiB (ACFSN5_03850).
* D-Xylulose 5-phosphate => D-Ribulose 5-phosphate. D-Ribulose 5-phosphate <=> D-Xylulose 5-phosphate (R01529, EC 5.1.3.1). Catalysed by ribulose-phosphate 3-epimerase: rpe (ACFSN5_01345), rpe (ACFSN5_03845).
* Phosphoenolpyruvate => Oxaloacetate. Orthophosphate + Oxaloacetate <=> H2O + Phosphoenolpyruvate + CO2 (R00345, EC 4.1.1.31). Catalysed by phosphoenolpyruvate carboxylase: ppc (ACFSN5_07510).

Name of this pathway: Carbon fixation in photosynthetic organisms - Streptococcus tangpeifui
KEGG pathway stag00710
Class: Metabolism > Energy metabolism
